One subsystem of 16bestgem Ascophyllum nodosum MALE, a genome-scale metabolic model of Ascophyllum nodosum: 9 reactions and 51 genes.

reaction | equation | compartment | EC | gene rule | PMID
6-phosphofructokinase (pyrophosphate) | β-D-fructofuranose 6-phosphate + diphosphate <=> H+ + phosphate + β-D-fructofuranose 1,6-bisphosphate | cytosol | - | A_nodosum_M_contig2479_9_6 | -
1,6-Diphosphofructose aldolase | β-D-fructofuranose 1,6-bisphosphate <=> D-glyceraldehyde 3-phosphate + glycerone phosphate | cytosol | - | (A_nodosum_M_contig1812_9_1) or (A_nodosum_M_contig918_5_4) or (A_nodosum_M_contig168_15_1) or (A_nodosum_M_contig2854_8_2) or (A_nodosum_M_contig534_15_1) or (A_nodosum_M_contig597_17_1) or (A_nodosum_M_contig333_38_14) or (A_nodosum_M_contig598_35_1) or (A_nodosum_M_contig549_14_1) or (A_nodosum_M_contig597_17_1 and A_nodosum_M_contig598_35_1) or (A_nodosum_M_contig154_3_1) or (A_nodosum_M_contig795_7_1) | -
D-Glyceraldehyde-3-phosphate ketol-isomerase | D-glyceraldehyde 3-phosphate <=> glycerone phosphate | cytosol | - | (A_nodosum_M_contig2817_4_1) or (A_nodosum_M_contig72_52_1) or (A_nodosum_M_contig1235_12_1) or (A_nodosum_M_contig171_50_2) | -
D-Glyceraldehyde-3-phosphate:NAD+ oxidoreductase(phosphorylating) | D-glyceraldehyde 3-phosphate + phosphate + NAD+ <=> H+ + 3-phospho-D-glyceroyl phosphate + NADH | cytosol | - | (A_nodosum_M_contig1945_1_2) or (A_nodosum_M_contig1022_20_3) or (A_nodosum_M_contig1310_14_2) or (A_nodosum_M_contig2817_4_1) or (A_nodosum_M_contig719_15_1) or (A_nodosum_M_contig1241_1_1) or (A_nodosum_M_contig2817_4_1 and A_nodosum_M_contig1022_20_3) or (A_nodosum_M_contig1235_12_1) | -
ATP:3-phospho-D-glycerate 1-phosphotransferase | 3-phospho-D-glycerate + ATP <=> 3-phospho-D-glyceroyl phosphate + ADP | cytosol | - | (A_nodosum_M_contig1447_5_2 and A_nodosum_M_contig4_131_1) or (A_nodosum_M_contig171_50_2) or (A_nodosum_M_contig174_40_1) or (A_nodosum_M_contig1447_5_2) or (A_nodosum_M_contig83_39_6) or (A_nodosum_M_contig4_131_1) or (A_nodosum_M_contig345_20_3) or (A_nodosum_M_contig15_150_1) or (A_nodosum_M_contig3_179_1) or (A_nodosum_M_contig883_23_1 and A_nodosum_M_contig171_50_2) | -
2-Phospho-D-glycerate hydro-lyase | 2-phospho-D-glycerate <=> phosphoenolpyruvate + H2O | cytosol | - | (A_nodosum_M_contig127_25_1) or (A_nodosum_M_contig704_21_3) or (A_nodosum_M_contig89_28_2) or (A_nodosum_M_contig1783_6_1) | -
ATP:pyruvate O2-phosphotransferase | H+ + phosphoenolpyruvate + ADP => pyruvate + ATP | cytosol | - | (A_nodosum_M_contig308_41_1) or (A_nodosum_M_contig127_23_2) or (A_nodosum_M_contig226_65_1) or (A_nodosum_M_contig413_31_2) or (A_nodosum_M_contig2186_15_1) | -
2-Phospho-D-glycerate 2,3-phosphomutase | 2-phospho-D-glycerate <=> 3-phospho-D-glycerate | cytosol | - | (A_nodosum_M_contig3060_6_2) or (A_nodosum_M_contig1258_8_1) or (A_nodosum_M_contig127_98_1) or (A_nodosum_M_contig2118_7_1) or (A_nodosum_M_contig69_35_1) or (A_nodosum_M_contig96_65_1) or (A_nodosum_M_contig188_20_1) or (A_nodosum_M_contig2495_5_2) or (A_nodosum_M_contig2005_19_1) or (A_nodosum_M_contig2846_13_2) | -
6-phosphofructokinase | ATP + β-D-fructofuranose 6-phosphate => H+ + ADP + β-D-fructofuranose 1,6-bisphosphate | cytosol | - | (A_nodosum_M_contig10_65_1) or (A_nodosum_M_contig682_20_3) or (A_nodosum_M_contig1432_1_1) or (A_nodosum_M_contig2479_9_6) | -

Genes: A_nodosum_M_contig2479_9_6, A_nodosum_M_contig127_25_1, A_nodosum_M_contig704_21_3, A_nodosum_M_contig89_28_2, A_nodosum_M_contig1783_6_1, A_nodosum_M_contig3060_6_2, A_nodosum_M_contig1258_8_1, A_nodosum_M_contig127_98_1, A_nodosum_M_contig2118_7_1, A_nodosum_M_contig69_35_1, A_nodosum_M_contig96_65_1, A_nodosum_M_contig188_20_1, A_nodosum_M_contig2495_5_2, A_nodosum_M_contig2005_19_1, A_nodosum_M_contig2846_13_2, A_nodosum_M_contig10_65_1, A_nodosum_M_contig682_20_3, A_nodosum_M_contig1432_1_1, A_nodosum_M_contig1812_9_1, A_nodosum_M_contig918_5_4, A_nodosum_M_contig168_15_1, A_nodosum_M_contig2854_8_2, A_nodosum_M_contig534_15_1, A_nodosum_M_contig597_17_1, A_nodosum_M_contig333_38_14, A_nodosum_M_contig598_35_1, A_nodosum_M_contig549_14_1, A_nodosum_M_contig154_3_1, A_nodosum_M_contig795_7_1, A_nodosum_M_contig1945_1_2, A_nodosum_M_contig1022_20_3, A_nodosum_M_contig1310_14_2, A_nodosum_M_contig2817_4_1, A_nodosum_M_contig719_15_1, A_nodosum_M_contig1241_1_1, A_nodosum_M_contig1235_12_1, A_nodosum_M_contig308_41_1, A_nodosum_M_contig127_23_2, A_nodosum_M_contig226_65_1, A_nodosum_M_contig413_31_2, A_nodosum_M_contig2186_15_1, A_nodosum_M_contig1447_5_2, A_nodosum_M_contig4_131_1, A_nodosum_M_contig171_50_2, A_nodosum_M_contig174_40_1, A_nodosum_M_contig83_39_6, A_nodosum_M_contig345_20_3, A_nodosum_M_contig15_150_1, A_nodosum_M_contig3_179_1, A_nodosum_M_contig883_23_1, A_nodosum_M_contig72_52_1

Subsystem: glycolysis IV (plant cytosol)